Cell cycle - Caulobacter - Mesorhizobium japonicum MAFF 303099
KEGG pathway mlo04112
Organism: Mesorhizobium japonicum MAFF 303099 (Prokaryotes > Bacteria > Alphaproteobacteria > Mesorhizobium)
The steps and any description are KEGG's general ones. This genome's genes are matched to them by orthology.
Class: Cellular Processes > Cell growth and death

Cell cycle progression of Caulobacter crescentus is implemented by an elaborate transcriptional regulatory network. During the life cycle, Caulobacter divides asymmetrically producing two distinct cell types with specialized development programs. The sessile stalked cell immediately initiates a new round of division cycle, whereas the motile swarmer cell remains in the G1 phase for a defined interval before differentiating into the stalked cell and entering into the S phase. The division process is centered around three master regulator proteins, DnaA, GcrA, and CtrA. DnaA and GcrA together drive the synthesis of proteins needed to complete DNA replication. CtrA controls the transcription of a diverse group of genes, which are required for essential morphological, metabolic, and cell cycle events.

Interactions and regulation (reference wiring, genes placed by orthology)
* mll5581 [dnaA] induces expression of mll5645 [gcrA], mll5622 [podJ] and replicative DNA helicase.
* mll5622 [podJ] binds mll7700 [pleC]/mlr0562 [pleC].
* mll7700 [pleC]/mlr0562 [pleC] activates mll0859 [pleD] by phosphorylation.
* mll7700 [pleC]/mlr0562 [pleC] inhibits mll0861 [divK] by dephosphorylation.
* mll7700 [pleC]/mlr0562 [pleC] binds mlr7649 [divJ].
* mll0861 [divK] inhibits mll0767 [cckA].
* mll0767 [cckA] activates mlr2813 [chpT] by phosphorylation.
* mlr2813 [chpT] activates mll2816 [ctrA] by phosphorylation.
* mlr2813 [chpT] inhibits mlr3041 [cpdR] by phosphorylation.
* mll2816 [ctrA] induces expression of mll0861 [divK], cell division protein, mll1555 [ftsW], UDP-N-acetylglucosamine, mlr7520 [ccrM], msl3456 [flp]/msl6482 [flp]/msr5593 [flp], mll0859 [pleD], mlr0825 [dgcB] and mll3903 [rcdA].
* mll2816 [ctrA] represses expression of mll5622 [podJ].
* mlr7649 [divJ] activates mll0861 [divK] and mll0859 [pleD] by phosphorylation.
* mll5645 [gcrA] induces expression of mll2816 [ctrA], mll5622 [podJ] and mll7700 [pleC]/mlr0562 [pleC].
* mll5645 [gcrA] represses expression of replicative DNA helicase.
* ATP-dependent protease inhibits mlr7520 [ccrM].
* The complex of mlr0748 [clpP]/mlr8472 [clpP] + mlr8474 [clpX] inhibits mll2816 [ctrA].
* The complex of mlr0748 [clpP]/mlr8472 [clpP] + mlr8474 [clpX] inhibits mlr3041 [cpdR].

Genes
* ATP-dependent protease (mlr8476): Lon [K01338; EC 3.4.21.53]
* mlr0748: ATP-dependent protease proteolytic subunit ClpP-like protein [K01358; EC 3.4.21.92]
* mlr8472: ATP-dependent Clp proteinase [K01358; EC 3.4.21.92]
* mll5581: chromosomal replication initiator protein; DnaA [K02313]
* replicative DNA helicase (mll7836): DnaB [K02314; EC 5.6.2.3]
* mll0859: response regulator protein [K02488; EC 2.7.7.65]
* UDP-N-acetylglucosamine (mll1554): N-acetylmuramyl-(pentapeptide) pyrophosphoryl-undecaprenol N-acetylglucosamine transferase [K02563; EC 2.4.1.227]
* msl3456: PilA [K02651]
* msl6482: pilin subunit [K02651]
* msr5593: fimbriae associated protein [K02651]
* cell division protein (mll1546): FtsZ [K03531]
* cell division protein (mlr7256): FtsZ [K03531]
* mlr8474: ATP-dependent Clp protease ATP binding subunit; ClpX [K03544]
* mll1555: cell division protein [K03588; EC 2.4.99.28]
* cell division protein (mll1550): FtsQ [K03589]
* cell division protein (mll1549): FtsA [K03590]
* mll7700: two-component, sensor histidine kinase [K07716; EC 2.7.13.3]
* mlr0562: histidine kinase sensor protein [K07716; EC 2.7.13.3]
* mlr7649: two component histidine sensor kinase [K11357; EC 2.7.13.3]
* mll0861: response regulator [K11443]
* mll0638: hypothetical protein [K11749; EC 3.4.24.-]
* mlr7520: adenine DNA methyltransferase [K13581; EC 2.1.1.72]
* mll5622: localization factor PodJL [K13582]
* mll5645: GcrA cell cycle regulator [K13583]
* mll2816: two-component transcriptional regulator [K13584]
* mll0767: sensor kinase [K13587; EC 2.7.13.3]
* mlr2813: unknown protein [K13588]
* mlr3041: chemotaxis response regulator [K13589]
* mlr0825: diguanylate cyclase [K13590; EC 2.7.7.65]
* mll3903: regulator of CtrA degradation [K13592]
